Glycerolipid metabolism - Streptococcus gordonii
KEGG pathway sgo00561
Organism: Streptococcus gordonii (Prokaryotes > Bacteria > Bacilli > Streptococcus)
Derived from the reference map by orthology, which does not show that the pathway is active here.
Class: Metabolism > Lipid metabolism

[Reactions]
1-Acyl-sn-glycerol 3-phosphate => Phosphatidate. Phosphatidate + CoA <=> 1-Acyl-sn-glycerol 3-phosphate + Acyl-CoA (R02241, EC 2.3.1.51). Catalysed by 1-acyl-sn-glycerol-3-phosphate acyltransferase: SGO_1604.
Glycerol => sn-Glycerol 3-phosphate. ATP + Glycerol <=> ADP + sn-Glycerol 3-phosphate (R00847, EC 2.7.1.30). Catalysed by glycerol kinase: glpK (SGO_0632).
Acyl phosphate + sn-Glycerol 3-phosphate => 1-Acyl-sn-glycerol 3-phosphate. Acyl phosphate + sn-Glycerol 3-phosphate <=> 1-Acyl-sn-glycerol 3-phosphate + Orthophosphate (R12241, EC 2.3.1.275). Catalysed by acyl phosphate:glycerol-3-phosphate acyltransferase: SGO_1246.
1,2-Diacyl-sn-glycerol => Phosphatidate. ATP + 1,2-Diacyl-sn-glycerol <=> ADP + Phosphatidate (R02240, EC 2.7.1.107). Catalysed by diacylglycerol kinase (ATP): SGO_1389.
Diglucosyldiacylglycerol => Glycerophosphoglycoglycerolipid. Phosphatidylglycerol + Diglucosyldiacylglycerol <=> 1,2-Diacyl-sn-glycerol + Glycerophosphoglycoglycerolipid (R05081, EC 2.7.8.20). Catalysed by lipoteichoic acid synthase: SGO_1377.
1,2-Diacyl-sn-glycerol => 1,2-Diacyl-3-alpha-D-glucosyl-sn-glycerol. UDP-glucose + 1,2-Diacyl-sn-glycerol <=> UDP + 1,2-Diacyl-3-alpha-D-glucosyl-sn-glycerol (R10850, EC 2.4.1.337). Catalysed by 1,2-diacylglycerol 3-alpha-glucosyltransferase: SGO_0775.
1,2-Diacyl-3-alpha-D-glucosyl-sn-glycerol => alpha-Kojibiosyldiacylglycerol. UDP-glucose + 1,2-Diacyl-3-alpha-D-glucosyl-sn-glycerol <=> UDP + alpha-Kojibiosyldiacylglycerol (R05164, EC 2.4.1.208). Catalysed by 1,2-diacylglycerol-3-alpha-glucose alpha-1,2-glucosyltransferase: SGO_0774.
alpha-Kojibiosyldiacylglycerol => Glycerophosphoglycoglycerolipid. Phosphatidylglycerol + alpha-Kojibiosyldiacylglycerol <=> 1,2-Diacyl-sn-glycerol + Glycerophosphoglycoglycerolipid (R10849, EC 2.7.8.20). Catalysed by lipoteichoic acid synthase: SGO_1377.
Glycerol <=> Glycerone. Glycerol + NAD+ <=> Glycerone + NADH + H+ (R01034, EC 1.1.1.6). Catalysed by glycerol dehydrogenase: gldA (SGO_1786).
D-Glycerate => 2-Phospho-D-glycerate. D-Glycerate + ATP <=> 2-Phospho-D-glycerate + ADP (R08572, EC 2.7.1.165). Catalysed by glycerate 2-kinase: SGO_1429.
Acyl-[acyl-carrier protein] => Acyl phosphate. Acyl-[acyl-carrier protein] + Orthophosphate <=> Acyl phosphate + Acyl-carrier protein (R12240, EC 2.3.1.274). Catalysed by phosphate acyltransferase: plsX (SGO_0032).
